plastoquinol-9 biosynthesis I

Organism: Populus trichocarpa
Source: PoplarCyc Gramene table (computationally predicted pathway/genome database)

Steps:
1. 3-(4-hydroxyphenyl)pyruvate + dioxygen => CO2 + homogentisate (EC 1.13.11.27; 4-HYDROXYPHENYLPYRUVATE-DIOXYGENASE-RXN)
   enzyme: 4-hydroxyphenylpyruvate dioxygenase, encoded by GDPS-53966, GDPS-46845
2. all-trans-nonaprenyl diphosphate + homogentisate + H+ => 2-methyl-6-all-trans-nonaprenyl-1,4-benzoquinol + CO2 + diphosphate (EC 2.5.1.117; RXN-2761)
   no enzyme is linked to this step in the database
3. S-adenosyl-L-methionine + 2-methyl-6-all-trans-nonaprenyl-1,4-benzoquinol => plastoquinol-9 + S-adenosyl-L-homocysteine + H+ (EC 2.1.1.295; RXN-2762)
   no enzyme is linked to this step in the database

Genes (2): GDPS-53966, GDPS-46845

Identifier: PWY-1581
Synonyms: plastoquinone biosynthesis I; plastoquinone-9 biosynthesis I; plastoquinol biosynthesis I
Pathway class: Plastoquinol Biosynthesis
Evidence in the reference record: computational, experimental
References: PMID 11959123, 20400515

Summary (from the reference record of this pathway):
Plastoquinone, like ubiquinone, is a benzoquinone electron carrier. Plastoquinone is a member of the photosynthetic electron transport chain and is also a cofactor involved in the desaturation of phytoene in the synthesis of carotenoid, a photosynthetic pigment. It is found in higher plants, cyanobacteria and red, brown and green algae. Plastoquinone was isolated originally in in 1946 from alfalfa, but was not identified at the time. It was rediscovered in 1959 and its structure described in the same year (see [PMID 7022156]). The pathway for the biosynthesis of plastoquinone in plants starts with 3-(4-hydroxyphenyl)pyruvate, which is converted to homogentisate. homogentisate is a branching point in the formation of plastoquinones and tocopherols. The committed step in plastoquinone biosynthesis is condensation of homogentisate and all-trans-nonaprenyl diphosphate, which is catalyzed by homogentisate solanyltransferase. A different enzyme (homogentisate phytyltransferase) catalyzes the condensation of homogentisate with phytyl diphosphate, the committed step for biosynthesis of tocopherols (see vitamin E biosynthesis). There is some indication that the pathway for plastoquinone biosynthesis in cyanobacteria may be different than that of plants. Inactivation of the cyanobacterial MONOMER-13901, which catalyzes the conversion of 3-(4-hydroxyphenyl)pyruvate to homogentisate, while abolishing tocopherol biosynthesis, had no effect on the synthesis of plastoquinone [PMID 12123828]. This finding suggests that plastoquinone may be synthesized in cyanobacteria by a different pathway. However, such an alternative pathway has not been described.
